Organism: Flagellimonas meridianipacifica. Proteins placed by automatic annotation (unreviewed entries).

Member: tRNA (guanine(46)-N(7))-methyltransferase (EC 2.1.1.33). Genes: trmB (CLV81_0519, A0A2T0MG30)
  guanosine(46) in tRNA + S-adenosyl-L-methionine = N(7)-methylguanosine(46) in tRNA + S-adenosyl-L-homocysteine [RHEA:42708]

Pathway: N(7)-methylguanine-tRNA biosynthesis (trna modification) in Flagellimonas meridianipacifica.
